L-lysine biosynthesis via AAA pathway in Rhizoctonia solani AG-1 IA

Class: Amino-acid biosynthesis. Proteins placed by automatic annotation (unreviewed entries).

Sub-pathway: L-alpha-aminoadipate from 2-oxoglutarate
Step 1 of 5: homocitrate synthase (EC 2.3.3.14). Genes: AG1IA_05800 (L8WTT0)
  acetyl-CoA + 2-oxoglutarate + H2O = (2R)-homocitrate + CoA + H(+) [RHEA:12929]
Step 3 of 5: homoaconitate hydratase (EC 4.2.1.36). Genes: AG1IA_05328 (L8WWB4)
  (2R,3S)-homoisocitrate = cis-homoaconitate + H2O [RHEA:15485]

Sub-pathway: L-lysine from L-alpha-aminoadipate (fungal route)
Step 1 of 3: L-2-aminoadipate reductase (EC 1.2.1.95); L-aminoadipate-semialdehyde dehydrogenase (EC 1.2.1.31). Genes: AG1IA_06856 (L8WLR7)
  (S)-2-amino-6-oxohexanoate + AMP + diphosphate + NADP(+) = L-2-aminoadipate + NADPH + ATP + H(+) [RHEA:46936]
  (S)-2-amino-6-oxohexanoate + NADP(+) + H2O = L-2-aminoadipate + NADPH + 2 H(+) [RHEA:12304]
  (S)-2-amino-6-oxohexanoate + NAD(+) + H2O = L-2-aminoadipate + NADH + 2 H(+) [RHEA:12308]
Step 3 of 3: saccharopine dehydrogenase (NAD(+), L-lysine-forming) (EC 1.5.1.7). Genes: AG1IA_08043 (L8WJ27)
  L-saccharopine + NAD(+) + H2O = L-lysine + 2-oxoglutarate + NADH + H(+) [RHEA:12440]
